Flp/Tad pili in Methanomethylovorans hollandica DSM 15978

Genome GCF_000328665.1 (Euryarchaeota); 3 of 12 orthologous groups present.

- CpaF, Flp/Tad pilus assembly ATPase CpaF/TadA (COG4962): METHO_RS12095 (WP_015313795.1, 831 aa)
- TadC, Flp/Tad pilus assembly platform protein TadC (COG2064): METHO_RS05075 (WP_015324456.1, 310 aa), METHO_RS08380 (WP_245546266.1, 329 aa)
- TadD, Flp/Tad pilus assembly pilotin TadD, contains TPR repeats (COG5010): METHO_RS08465 (WP_015325115.1, 236 aa)
Not found in this genome: CpaA (COG4960), CpaB (COG3745), CpaC (COG4964), CpaE (COG4963), Flp (COG3847), RcpB (COG6008), TadB (COG4965), TadE (COG4961), TadF (COG6007)
